CMP-3-deoxy-D-manno-octulosonate biosynthesis in Singulisphaera acidiphila DSM 18658

Class: Nucleotide-sugar biosynthesis. Proteins placed by automatic annotation (unreviewed entries).

Sub-pathway: CMP-3-deoxy-D-manno-octulosonate from 3-deoxy-D-manno-octulosonate and CTP
Step 1 of 1: 3-deoxy-manno-octulosonate cytidylyltransferase (EC 2.7.7.38). Genes: kdsB (Sinac_6103, L0DMZ1)
  3-deoxy-alpha-D-manno-oct-2-ulosonate + CTP = CMP-3-deoxy-beta-D-manno-octulosonate + diphosphate [RHEA:23448]
